Protein biosynthesis > aminoacyl-tRNA synthetase activities > phenylalanine-tRNA ligase heterodimer > subunit beta
Phyllostachys edulis, MapMan bin assignment (PLAZA 5.0)

Identifier: 17.2.16.2
Parent bin: Protein biosynthesis > aminoacyl-tRNA synthetase activities > phenylalanine-tRNA ligase heterodimer

Genes assigned to this bin (2):
- PH02Gene01660
- PH02Gene27669
